Lipid IV(A) biosynthesis in Confluentibacter flavum

Class: Glycolipid biosynthesis. Proteins placed by automatic annotation (unreviewed entries).

Sub-pathway: lipid IV(A) from (3R)-3-hydroxytetradecanoyl-[acyl-carrier-protein] and UDP-N-acetyl-alpha-D-glucosamine
Step 2 of 6: UDP-3-O-acyl-N-acetylglucosamine deacetylase (EC 3.5.1.108); 3-hydroxyacyl-[acyl-carrier-protein] dehydratase (EC 4.2.1.59). Genes: fabZ (CSW08_14645, A0A2N3HGM4)
  a UDP-3-O-[(3R)-3-hydroxyacyl]-N-acetyl-alpha-D-glucosamine + H2O = a UDP-3-O-[(3R)-3-hydroxyacyl]-alpha-D-glucosamine + acetate [RHEA:67816]
  a (3R)-hydroxyacyl-[ACP] = a (2E)-enoyl-[ACP] + H2O [RHEA:13097]
Step 6 of 6: tetraacyldisaccharide 4'-kinase (EC 2.7.1.130). Genes: lpxK (CSW08_16075, A0A2N3HG96)
  a lipid A disaccharide + ATP = a lipid IVA + ADP + H(+) [RHEA:67840]
